A KEGG organism pathway
Organism: Cercospora beticola (Eukaryotes > Fungi > Ascomycetes > Dothideomycetes)
The steps and any description are KEGG's general ones. This genome's genes are matched to them by orthology.

[Reaction sequence 1]
Step 1: L-Glutamate => 4-Aminobutanoate. L-Glutamate <=> 4-Aminobutanoate + CO2 (R00261, EC 4.1.1.15). Catalysed by glutamate decarboxylase: CB0940_02152, CB0940_02419.
Step 2: 4-Aminobutanoate <=> Succinate semialdehyde. 4-Aminobutanoate + 2-Oxoglutarate <=> Succinate semialdehyde + L-Glutamate (R01648, EC 2.6.1.19). Catalysed by 4-aminobutyrate aminotransferase / (S)-3-amino-2-methylpropionate transaminase: CB0940_03398.
Step 3: Succinate semialdehyde => Succinate. Succinate semialdehyde + NAD+ + H2O <=> Succinate + NADH + H+ (R00713, EC 1.2.1.16). Catalysed by succinate-semialdehyde dehydrogenase / glutarate-semialdehyde dehydrogenase: CB0940_01572, CB0940_08699, CB0940_11024. Alternatively: Succinate semialdehyde + NADP+ + H2O <=> Succinate + NADPH + H+ (R00714, EC 1.2.1.16, 1.2.1.79). Catalysed by succinate-semialdehyde dehydrogenase / glutarate-semialdehyde dehydrogenase: CB0940_01572, CB0940_08699, CB0940_11024.

[Reaction sequence 2 (genes listed for only part of it)]
Step 1: Acetyl-CoA <=> Acetoacetyl-CoA. 2 Acetyl-CoA <=> CoA + Acetoacetyl-CoA (R00238, EC 2.3.1.9). Catalysed by acetyl-CoA C-acetyltransferase: CB0940_04233, CB0940_07848.
Step 2: Acetoacetyl-CoA + Acetyl-CoA => (S)-3-Hydroxy-3-methylglutaryl-CoA. (S)-3-Hydroxy-3-methylglutaryl-CoA + CoA <=> Acetyl-CoA + H2O + Acetoacetyl-CoA (R01978, EC 2.3.3.10). Catalysed by hydroxymethylglutaryl-CoA synthase: CB0940_06225.
Step 3: (S)-3-Hydroxy-3-methylglutaryl-CoA => Acetoacetate + Acetyl-CoA. (S)-3-Hydroxy-3-methylglutaryl-CoA <=> Acetyl-CoA + Acetoacetate (R01360, EC 4.1.3.4). Catalysed by hydroxymethylglutaryl-CoA lyase: CB0940_01407, CB0940_01477, CB0940_06312, CB0940_07271.
Step 4: Acetoacetate <=> (R)-3-Hydroxybutanoate. Reaction R01361. No gene is listed for this step.
Step 5: From the product of step 3: Acetoacetate => Acetone. Reaction R01366. No gene is listed for this step.

[Further reactions]
Acetoacetate <=> Acetoacetyl-CoA. Succinyl-CoA + Acetoacetate <=> Succinate + Acetoacetyl-CoA (R00410, EC 2.8.3.5). Catalysed by 3-oxoacid CoA-transferase: CB0940_08097, CB0940_10594.
Acetoacetate => Acetoacetyl-CoA. ATP + Acetoacetate + CoA <=> AMP + Diphosphate + Acetoacetyl-CoA (R01357, EC 6.2.1.16). Catalysed by acetoacetyl-CoA synthetase: CB0940_01027, CB0940_03285, CB0940_05014, CB0940_09095.
Propan-2-ol <=> Acetone. Propan-2-ol + NAD+ <=> Acetone + NADH + H+ (R10703, EC 1.1.1.-). Catalysed by alcohol dehydrogenase: CB0940_04032.
Pyruvate => (S)-2-Acetolactate. (S)-2-Acetolactate + CO2 <=> 2 Pyruvate (R00226, EC 2.2.1.6). Catalysed by acetolactate synthase I/II/III large subunit: CB0940_06467; acetolactate synthase I/III small subunit: CB0940_04906.
Butanoic acid => Butanoyl-CoA. ATP + Butanoic acid + CoA <=> AMP + Diphosphate + Butanoyl-CoA (R01176, EC 6.2.1.2). Catalysed by medium-chain acyl-CoA synthetase: CB0940_10768.
Crotonoyl-CoA <=> (S)-3-Hydroxybutanoyl-CoA. (S)-3-Hydroxybutanoyl-CoA <=> Crotonoyl-CoA + H2O (R03026, EC 4.2.1.17). Catalysed by enoyl-CoA hydratase: CB0940_06042.
(S)-3-Hydroxybutanoyl-CoA <=> Acetoacetyl-CoA. (S)-3-Hydroxybutanoyl-CoA + NAD+ <=> Acetoacetyl-CoA + NADH + H+ (R01975, EC 1.1.1.35). Catalysed by 3-hydroxyacyl-CoA dehydrogenase: CB0940_05113.
(S)-3-Hydroxybutanoyl-CoA <=> Acetoacetyl-CoA. (S)-3-Hydroxybutanoyl-CoA + NADP+ <=> Acetoacetyl-CoA + NADPH + H+ (R01976, EC 1.1.1.157). Catalysed by 3-hydroxybutyryl-CoA dehydrogenase: CB0940_06518.
2-Oxoglutarate => 2-Hydroxyglutarate. 2-Hydroxyglutarate + FAD <=> 2-Oxoglutarate + FADH2 (R03534, EC 1.1.99.2). Catalysed by 2-hydroxyglutarate dehydrogenase: CB0940_03203.

This pathway is Butanoate metabolism - Cercospora beticola.
KEGG pathway cbet00650
Class: Metabolism > Carbohydrate metabolism

[Modules complete in this genome]
GABA (gamma-Aminobutyrate) shunt (M00027)
